L-methionine biosynthesis via salvage pathway in Streptomyces spinoverrucosus

Class: Amino-acid biosynthesis. Proteins placed by automatic annotation (unreviewed entries).

Sub-pathway: L-methionine from S-methyl-5-thio-alpha-D-ribose 1-phosphate
Step 1 of 6: S-methyl-5-thioribose-1-phosphate isomerase (EC 5.3.1.23). Genes: mtnA (SSP24_79680, A0A4Y3VUI6)
  5-(methylsulfanyl)-alpha-D-ribose 1-phosphate = 5-(methylsulfanyl)-D-ribulose 1-phosphate [RHEA:19989]
